Organism: Flavobacterium aciduliphilum. Proteins placed by automatic annotation (unreviewed entries).

Member: UDP-glucose 4-epimerase (EC 5.1.3.2). Genes: CLV55_106171 (A0A328YCT6)
  UDP-alpha-D-glucose = UDP-alpha-D-galactose [RHEA:22168]

Pathway: galactose metabolism (carbohydrate metabolism) in Flavobacterium aciduliphilum.
